MapMan bin: Protein biosynthesis > organelle translation machineries > peptide deformylation
Species: Arabidopsis thaliana
Database: MapMan bin assignment (Mercator4 X4, Ensembl Plants 39)
Identifier: 17.6.6
Parent bin: Protein biosynthesis > organelle translation machineries
Child terms with annotated genes: Protein biosynthesis > organelle translation machineries > peptide deformylation > PDF formylmethionine deformylase (1)

Protein biosynthesis > organelle translation machineries > peptide deformylation > PDF formylmethionine deformylase (1):
- PDF1B (peptide deformylase 1B)
